MapMan bin: Multi-process regulation > calcium-dependent signalling > SnRK2-interacting calcium sensor activities > SCS-clade calcium sensor
Species: Asparagus officinalis
Database: MapMan bin assignment (PLAZA 5.0)
Identifier: 27.7.3.1
Parent bin: Multi-process regulation > calcium-dependent signalling > SnRK2-interacting calcium sensor activities

Genes assigned to this bin (3):
- evm.TU.AsparagusV1_03.2798.V1.1
- evm.TU.AsparagusV1_04.1412.V1.1
- evm.TU.AsparagusV1_07.3174.V1.1
